5-phospho-alpha-D-ribose 1-diphosphate biosynthesis in Metabacillus indicus

Class: Metabolic intermediate biosynthesis. Proteins placed by automatic annotation (unreviewed entries).

Sub-pathway: 5-phospho-alpha-D-ribose 1-diphosphate from D-ribose 5-phosphate (route I)
Step 1 of 1: ribose-phosphate diphosphokinase (EC 2.7.6.1). Genes: prs (GS18_0214760, A0A084GQS7)
  D-ribose 5-phosphate + ATP = 5-phospho-alpha-D-ribose 1-diphosphate + AMP + H(+) [RHEA:15609]

Not placed at a step:
Member: phosphopentomutase (EC 5.4.2.7). Genes: deoB (GS18_0210145, A0A084GVY7)
  2-deoxy-alpha-D-ribose 1-phosphate = 2-deoxy-D-ribose 5-phosphate [RHEA:27658]
  alpha-D-ribose 1-phosphate = D-ribose 5-phosphate [RHEA:18793]
